A KEGG organism pathway
Organism: Corallococcus macrosporus HW-1 (Prokaryotes > Bacteria > Myxococcota > Corallococcus)
Derived from the reference map by orthology, which does not show that the pathway is active here.

## Reaction sequence 1
1) beta-D-Glucose 6-phosphate => D-Glucono-1,5-lactone 6-phosphate. beta-D-Glucose 6-phosphate + NADP+ <=> D-Glucono-1,5-lactone 6-phosphate + NADPH + H+ (R02736, EC 1.1.1.363, 1.1.1.49). Catalysed by glucose-6-phosphate 1-dehydrogenase: LILAB_03910. Alternatively: beta-D-Glucose 6-phosphate + NAD+ <=> D-Glucono-1,5-lactone 6-phosphate + NADH + H+ (R10907, EC 1.1.1.363). Catalysed by glucose-6-phosphate 1-dehydrogenase: LILAB_03910.
2) D-Glucono-1,5-lactone 6-phosphate => 6-Phospho-D-gluconate. D-Glucono-1,5-lactone 6-phosphate + H2O <=> 6-Phospho-D-gluconate (R02035, EC 3.1.1.31). Catalysed by 6-phosphogluconolactonase: LILAB_03915.
3) 6-Phospho-D-gluconate => D-Ribulose 5-phosphate. 6-Phospho-D-gluconate + NADP+ <=> D-Ribulose 5-phosphate + CO2 + NADPH + H+ (R01528, EC 1.1.1.44). Catalysed by 6-phosphogluconate dehydrogenase: LILAB_03920. Alternatively: 6-Phospho-D-gluconate + NAD+ <=> D-Ribulose 5-phosphate + CO2 + NADH + H+ (R10221, EC 1.1.1.343). Catalysed by 6-phosphogluconate dehydrogenase: LILAB_03920.
4) D-Ribulose 5-phosphate <=> D-Xylulose 5-phosphate (R01529, EC 5.1.3.1). Catalysed by ribulose-phosphate 3-epimerase: LILAB_14970.
5) From the product of step 3: D-Ribulose 5-phosphate <=> D-Ribose 5-phosphate. D-Ribose 5-phosphate <=> D-Ribulose 5-phosphate (R01056, EC 5.3.1.6). Catalysed by ribose 5-phosphate isomerase A: LILAB_34950; ribose 5-phosphate isomerase B: LILAB_31785.
6) D-Ribose 5-phosphate + D-Xylulose 5-phosphate <=> Sedoheptulose 7-phosphate + D-Glyceraldehyde 3-phosphate. Sedoheptulose 7-phosphate + D-Glyceraldehyde 3-phosphate <=> D-Ribose 5-phosphate + D-Xylulose 5-phosphate (R01641, EC 2.2.1.1). Catalysed by transketolase: LILAB_09625.
7) Sedoheptulose 7-phosphate + D-Glyceraldehyde 3-phosphate <=> D-Erythrose 4-phosphate + D-Fructose 6-phosphate (R08575, EC 2.2.1.2). Catalysed by transaldolase: LILAB_16660.
8) D-Erythrose 4-phosphate + D-Xylulose 5-phosphate <=> D-Fructose 6-phosphate + D-Glyceraldehyde 3-phosphate. D-Fructose 6-phosphate + D-Glyceraldehyde 3-phosphate <=> D-Erythrose 4-phosphate + D-Xylulose 5-phosphate (R01067, EC 2.2.1.1). Catalysed by transketolase: LILAB_09625.
9) D-Fructose 6-phosphate <=> alpha-D-Glucose 6-phosphate. alpha-D-Glucose 6-phosphate <=> D-Fructose 6-phosphate (R13199, EC 5.3.1.9). Catalysed by glucose-6-phosphate isomerase: pgi (LILAB_11940).
10) alpha-D-Glucose 6-phosphate <=> beta-D-Glucose 6-phosphate (R02739, EC 5.3.1.9). Catalysed by glucose-6-phosphate isomerase: pgi.

## Further reactions
* D-Fructose 6-phosphate => D-Fructose 1,6-bisphosphate. ATP + D-Fructose 6-phosphate <=> ADP + D-Fructose 1,6-bisphosphate (R00756, EC 2.7.1.11). Catalysed by 6-phosphofructokinase 2: LILAB_19560; ATP-dependent phosphofructokinase / diphosphate-dependent phosphofructokinase: LILAB_14605, LILAB_28205.
* D-Fructose 1,6-bisphosphate <=> D-Glyceraldehyde 3-phosphate. D-Fructose 1,6-bisphosphate <=> Glycerone phosphate + D-Glyceraldehyde 3-phosphate (R01068, EC 4.1.2.13). Catalysed by fructose-bisphosphate aldolase, class I: LILAB_26890.
* D-Ribose 5-phosphate <=> 5-Phospho-alpha-D-ribose 1-diphosphate. ATP + D-Ribose 5-phosphate <=> AMP + 5-Phospho-alpha-D-ribose 1-diphosphate (R01049, EC 2.7.6.1). Catalysed by ribose-phosphate pyrophosphokinase: LILAB_10620, LILAB_33330.
* D-Fructose 6-phosphate <=> D-Fructose 1,6-bisphosphate. Diphosphate + D-Fructose 6-phosphate <=> Orthophosphate + D-Fructose 1,6-bisphosphate (R00764, EC 2.7.1.90). Catalysed by ATP-dependent phosphofructokinase / diphosphate-dependent phosphofructokinase: LILAB_14605, LILAB_28205.
* alpha-D-Glucose 6-phosphate <=> beta-D-Fructose 6-phosphate (R02740, EC 5.3.1.9). Catalysed by glucose-6-phosphate isomerase: pgi.
* D-Gluconic acid => 6-Phospho-D-gluconate. ATP + D-Gluconic acid <=> ADP + 6-Phospho-D-gluconate (R01737, EC 2.7.1.12). Catalysed by gluconokinase: LILAB_05750.
* D-Gluconic acid => 2-Keto-D-gluconic acid. D-Gluconic acid + FAD <=> 2-Keto-D-gluconic acid + FADH2 (R01741, EC 1.1.99.3). Catalysed by gluconate 2-dehydrogenase gamma chain: LILAB_02105.
* alpha-D-Ribose 1-phosphate <=> D-Ribose 5-phosphate (R01057, EC 5.4.2.2). Catalysed by phosphoglucomutase: LILAB_32410; phosphomannomutase / phosphoglucomutase: LILAB_14025.
* 2-Deoxy-D-ribose 5-phosphate <=> D-Glyceraldehyde 3-phosphate. 2-Deoxy-D-ribose 5-phosphate <=> D-Glyceraldehyde 3-phosphate + Acetaldehyde (R01066, EC 4.1.2.4). Catalysed by deoxyribose-phosphate aldolase: LILAB_36070.

## Other genes on the map
* LILAB_08550: putative glucose 1-dehydrogenase [K22969; EC 1.1.1.47]

This pathway is Pentose phosphate pathway - Corallococcus macrosporus HW-1.
KEGG pathway mfu00030
Class: Metabolism > Carbohydrate metabolism

The pentose phosphate pathway is a process of glucose turnover that produces NADPH as reducing equivalents and pentoses as essential parts of nucleotides. There are two different phases in the pathway. One is irreversible oxidative phase in which glucose-6P is converted to ribulose-5P by oxidative decarboxylation, and NADPH is generated. The other is reversible non-oxidative phase in which phosphorylated sugars are interconverted to generate xylulose-5P, ribulose-5P, and ribose-5P. Phosphoribosyl pyrophosphate (PRPP) formed from ribose-5P is an activated compound used in the biosynthesis of histidine and purine/pyrimidine nucleotides. This pathway map also shows the Entner-Doudoroff pathway where 6-P-gluconate is dehydrated and then cleaved into pyruvate and glyceraldehyde-3P.

## Modules complete in this genome
* Pentose phosphate pathway (Pentose phosphate cycle) (M00004)
* PRPP biosynthesis, ribose-5P => PRPP (M00005)
* Pentose phosphate pathway, oxidative phase, glucose-6P => ribulose-5P (M00006)
* Pentose phosphate pathway, non-oxidative phase, fructose-6P => ribose-5P (M00007)
